Xylene degradation in Mycoplasma leachii (strain DSM 21131 / NCTC 10133 / N29 / PG50)
Subsystem of Path2Models BMID000000141686, a genome-scale metabolic model of Mycoplasma leachii (strain DSM 21131 / NCTC 10133 / N29 / PG50). It holds 1 reaction.
The model assigns no subsystems; reactions are grouped by the KEGG pathway of their KEGG reaction, so a group may be only a fragment of its pathway. Arrows are two-way because the pipeline did not curate directions.

- H(+) + NADH(2-) + acetyl-CoA(4-) <=> CoA + acetaldehyde + NAD(+) in the intracellular. acetaldehyde:NAD+ oxidoreductase (CoA-acetylating) (EC 1.2.1.10), no gene assigned. KEGG R00228.